Organism: Cordyceps militaris CM01. Proteins placed by automatic annotation (unreviewed entries).

Sub-pathway: D-ribose 5-phosphate from beta-D-ribopyranose
Step 2 of 2: ribokinase (EC 2.7.1.15). Genes: CCM_05337 (G3JJ32)
  D-ribose + ATP = D-ribose 5-phosphate + ADP + H(+) [RHEA:13697]

Pathway: D-ribose degradation (carbohydrate metabolism) in Cordyceps militaris CM01.
